Protein lipoylation via endogenous pathway in Drepanopeziza brunnea f. sp. 'multigermtubi' MB_m1

Class: Protein modification. Proteins placed by automatic annotation (unreviewed entries).

Sub-pathway: protein N(6)-(lipoyl)lysine from octanoyl-[acyl-carrier-protein]
Step 2 of 2: lipoyl synthase (EC 2.8.1.8). Genes: MBM_09825 (K1WID7)
  [[Fe-S] cluster scaffold protein carrying a second [4Fe-4S](2+) cluster] + N(6)-octanoyl-L-lysyl-[protein] + 2 oxidized [2Fe-2S]-[ferredoxin] + 2 S-adenosyl-L-methionine + 4 H(+) = [[Fe-S] cluster scaffold protein] + N(6)-[(R)-dihydrolipoyl]-L-lysyl-[protein] + 4 Fe(3+) + 2 hydrogen sulfide + 2 5'-deoxyadenosine + 2 L-methionine + 2 reduced [2Fe-2S]-[ferredoxin] [RHEA:16585]
